A KEGG organism pathway
Organism: Leisingera aquaemixtae (Prokaryotes > Bacteria > Alphaproteobacteria > Leisingera)
Derived from the reference map by orthology, which does not show that the pathway is active here.

## Reaction sequence 1 (genes listed for only part of it)
1. D-Erythrose 4-phosphate <=> 4-Phospho-D-erythronate. Reaction R01825. No gene is listed for this step.
2. 4-Phospho-D-erythronate <=> 2-Oxo-3-hydroxy-4-phosphobutanoate. Reaction R04210. No gene is listed for this step.
3. 2-Oxo-3-hydroxy-4-phosphobutanoate <=> O-Phospho-4-hydroxy-L-threonine. O-Phospho-4-hydroxy-L-threonine + 2-Oxoglutarate <=> 2-Oxo-3-hydroxy-4-phosphobutanoate + L-Glutamate (R05085, EC 2.6.1.52). Catalysed by phosphoserine aminotransferase: R2C4_17340.
4. O-Phospho-4-hydroxy-L-threonine => 2-Amino-3-oxo-4-phosphonooxybutyrate. O-Phospho-4-hydroxy-L-threonine + NAD+ <=> 2-Amino-3-oxo-4-phosphonooxybutyrate + NADH + H+ (R05681, EC 1.1.1.262). Catalysed by 4-hydroxythreonine-4-phosphate dehydrogenase: pdxA (R2C4_07320).
5. 2-Amino-3-oxo-4-phosphonooxybutyrate => 3-Amino-2-oxopropyl phosphate. 2-Amino-3-oxo-4-phosphonooxybutyrate <=> 3-Amino-2-oxopropyl phosphate + CO2 (R07406, EC 1.1.1.262). Catalysed by 4-hydroxythreonine-4-phosphate dehydrogenase: pdxA.
6. 3-Amino-2-oxopropyl phosphate => Pyridoxine phosphate. 3-Amino-2-oxopropyl phosphate + 1-Deoxy-D-xylulose 5-phosphate <=> Pyridoxine phosphate + Orthophosphate + 2 H2O (R05838, EC 2.6.99.2). Catalysed by pyridoxine 5-phosphate synthase: R2C4_07310, R2C4_16335.
7. Pyridoxine phosphate => Pyridoxal phosphate. Pyridoxine phosphate + Oxygen <=> Hydrogen peroxide + Pyridoxal phosphate (R00278, EC 1.4.3.5). Catalysed by pyridoxamine 5'-phosphate oxidase: pdxH (R2C4_08965).

## Further reactions
O-Phospho-4-hydroxy-L-threonine => 4-Hydroxy-L-threonine. O-Phospho-4-hydroxy-L-threonine + H2O <=> 4-Hydroxy-L-threonine + Orthophosphate (R05086, EC 4.2.3.1). Catalysed by threonine synthase: R2C4_04440.
Pyridoxine <=> Pyridoxal. Pyridoxine + Oxygen <=> Pyridoxal + Hydrogen peroxide (R01711, EC 1.4.3.5). Catalysed by pyridoxamine 5'-phosphate oxidase: pdxH.
Pyridoxamine phosphate => Pyridoxal phosphate. Pyridoxamine phosphate + H2O + Oxygen <=> Pyridoxal phosphate + Ammonia + Hydrogen peroxide (R00277, EC 1.4.3.5). Catalysed by pyridoxamine 5'-phosphate oxidase: pdxH.
Pyridoxamine <=> Pyridoxal. Pyridoxamine + H2O + Oxygen <=> Pyridoxal + Ammonia + Hydrogen peroxide (R01710, EC 1.4.3.5). Catalysed by pyridoxamine 5'-phosphate oxidase: pdxH.

This pathway is Vitamin B6 metabolism - Leisingera aquaemixtae.
KEGG pathway laqu00750
Class: Metabolism > Metabolism of cofactors and vitamins
